Organism: Lentilactobacillus curieae. Proteins placed by automatic annotation (unreviewed entries).

Sub-pathway: UMP from uracil
Step 1 of 1: uracil phosphoribosyltransferase (EC 2.4.2.9). Genes: upp (PL11_010135, A0A1S6QKY5)
  UMP + diphosphate = 5-phospho-alpha-D-ribose 1-diphosphate + uracil [RHEA:13017]

Sub-pathway: UMP from uridine
Step 1 of 1: uridine/cytidine kinase (EC 2.7.1.48). Genes: udk (PL11_008615, A0A1S6QK46)
  uridine + ATP = UMP + ADP + H(+) [RHEA:16825]
  cytidine + ATP = CMP + ADP + H(+) [RHEA:24674]

Pathway: UMP biosynthesis via salvage pathway (pyrimidine metabolism) in Lentilactobacillus curieae.
